MapMan bin: Vesicle trafficking > exocytic trafficking > Exocyst complex > component EXO70
Species: Amborella trichopoda
Database: MapMan bin assignment (PLAZA 5.0)
Identifier: 22.5.1.1
Parent bin: Vesicle trafficking > exocytic trafficking > Exocyst complex

Genes assigned to this bin (9):
- ATR0759G023
- ATR0177G007
- ATR0561G096
- ATR0739G173
- ATR0772G106
- ATR0174G050
- ATR0594G068
- ATR0580G005
- ATR0006G041
